Organism: Rattus norvegicus (translated from human by orthology)
Evidence: text mining, prediction, high-throughput screens or automatic expansion of pathway diagrams; not curated as such by hand

Text-mined or predicted regulation:
- Transcription factors without a cited paper, each regulates transcription of [this gene product]: A0A8I5ZMQ8, Egr1, Esr1, Ets1, Fos, Foxa1, Foxp1, Gata3, Hnf4a, Mitf, Tal1, Tfap2c [PAZAR, DoRothEA confidence D]; Nfyb [ReMap, DoRothEA confidence D]; Yy1 [ENCODE-proximal]

Target: Ccdc167
Identifier: A0A8I5ZMX3